(3S)-linalool biosynthesis

Organism: Physcomitrella patens
Source: MossCyc enzyme list, placed on PMN pathways by enzyme name (computationally predicted pathway/genome database)

Identifier: PWY-7141
Synonyms: (S)-linalool biosynthesis; S-(+)-linalool biosynthesis
Pathway class: Aroma Compound Biosynthesis; Linalool Biosynthesis
Linked pathways: prenyl diphosphate -> mevalonate pathway I
Expected taxonomic range: Eukaryota
Expected taxonomic range: Eukaryota
References: PMID 15031409, 17440821, 15668008, 21488169, 11848932, 7864636, 20675444

Summary (from the reference record of this pathway):
General Background Linalool (3,7-dimethyl-1,6-octadien-3-ol), also spelt linaloöl) is an acyclic monoterpene alcohol with a pleasant fragrance associated with a diverse array of plants [PMID 7522061]. It is found in lavender, bergamot, jasmine, basil, rosemary, sage, star-anise, cinnamon, clove, nutmeg, coriander, cardamom, ginger, black pepper and mandarin, and is one of the three terpene compounds principally responsible for Muscat aroma. Linalool is a primary compound in floral scent research. Both enantiomeric forms, (3R)-linalool and (3S)-linalool, occur in nature. Linalool is involved as an attractant in plant interactions with pollinators, herbivores and parasitoids. It has also been shown to be induced by artificial wounding and by jasmonic acid [PMID 17440821]. The de novo synthesis of linalool has been demonstrated in floral tissues [PMID 17440821], barks and roots. Junipers, dicots and monocots emit linalool along with other monoterpenoids. Even though fungi typically do not produce monoterpenes, the de novo synthesis of linalool was demonstrate in some fungi, including the wine yeast strain, Saccharomyces cerevisiae M522, in the absence of grape derived precursors [PMID 15668008]. Recently, it has been demonstrated that linalool is a potent precursor for an advanced biofuel. It can be chemically converted to 1-methyl-cyclopent-2-enol and isobutylene. Dehydration of the alcohol gives rise to methylcyclopentadiene dimers which can be converted into a high density fuel [PMID 21488169]. About this Pathway This pathway naturally occurs in the plant Clarkia breweri, which produces a variety of terpenoids, with (3S)-linalool being a predominant one. GPP synthase (GPPS) catalyzes the synthesis of the C10 monoterpene geranyl diphosphate (GPP) from the C5 compounds isopentenyl diphosphate and dimethylallyl diphosphate [PMID 11848932]. A cDNA encoding the small subunit of the enzyme was isolated from Clarkia breweri and shown to have 45% amino acid sequence identity to the Mentha x piperita GPPS small subunit (GPPS.SSU) [PMID 15031409]. When the Clarkia breweri small subunit was coexpressed with the large subunit of GPPS from Mentha x piperita, it demonstrated geranyl diphosphate synthase activity in vitro [PMID 15031409]. The gene encoding the large subunit of the enzyme has not yet been isolated from Clarkia breweri. (3S)-linalool is produced in a single step from geranylpyrophosphate (GPP) by the monomeric enzyme EC 4.2.3.25, S-linalool synthase (LIS) [PMID 7864636]. LIS activity is detected only in floral tissues of the plant. The pathway was engineered in Saccharomyces cerevisiae to promote the production of (3S)-linalool for commercial purposes. The HMG genes were mutated in Saccharomyces cerevisiae to increase flux through the mevalonate pathway, giving rise to a higher yield of the precursor geranyl diphosphate. The Clarkia breweri Lis gene was simultaneously introduced to produce (S)-linalool synthase which led to enhanced synthesis of (3S)-linalool in yeast [PMID 20675444].

Steps:
1. prenyl diphosphate + 3-methylbut-3-en-1-yl diphosphate => geranyl diphosphate + diphosphate (EC 2.5.1.1; GPPSYN-RXN)
   enzyme: geranyl diphosphate synthase, encoded by Pp3c8_7380, Pp3c3_31610
2. geranyl diphosphate + H2O => (3S)-linalool + diphosphate (EC 4.2.3.25; 4.2.3.25-RXN)
   no enzyme is linked to this step in the database

Genes (2): Pp3c8_7380, Pp3c3_31610
